Pathway: Phosphonate and phosphinate metabolism - Salinispora arenicola
KEGG pathway saq00440
Organism: Salinispora arenicola (Prokaryotes > Bacteria > Actinomycetota > Salinispora)
Projected from a reference pathway through KEGG orthologs, so not all of it need apply to this organism.
Class: Metabolism > Metabolism of other amino acids

Natural products containing carbon-phosphorous bonds, so-called C-P compounds, are derivatives of phosphonate and phosphinate with substitution of alkyl group for hydrogen of phosphorus-hydrogen bonds. C-P compounds have been found in many organisms, but only protists and bacteria, mostly Actinobacteria, have biosynthetic capacity. A common reaction in the biosynthetic pathway is C-P bond forming reaction from phosphoenolpyruvate (PEP) to phosphonopyruvate (PnPy) catalyzed by PEP phosphomutase. 2-Aminoethylphosphonate (AEP) is the most abundant C-P compound in the natural world. AEP derivatives include phosphonoprotein, phosphonoglycan, and phosphonolipid. Other known C-P compounds are bioactive substances used in medicine (antibiotics) and agriculture (herbicide) such as fosfomycin, FR-33289, rhizocticin, and bialaphos.

Reactions
  Phosphoenolpyruvate <=> 3-Phosphonopyruvate (R00661, EC 5.4.2.9). Catalysed by phosphoenolpyruvate phosphomutase: Sare_1956.
  N-Monomethyl-2-aminoethylphosphonate => Phosphonoacetaldehyde. N-Monomethyl-2-aminoethylphosphonate + Oxygen + H2O <=> Phosphonoacetaldehyde + Methylamine + Hydrogen peroxide (R13384, EC 1.5.3.27). Catalysed by 2-(methylaminoethyl)phosphonate oxidase: Sare_2633.
  2-Aminoethylphosphonate => Phosphonoacetaldehyde. 2-Aminoethylphosphonate + Oxygen + H2O <=> Phosphonoacetaldehyde + Ammonia + Hydrogen peroxide (R13389, EC 1.5.3.27). Catalysed by 2-(methylaminoethyl)phosphonate oxidase: Sare_2633.

Compounds on the reference map, across all species
Pyruvate; Acetate; Glycine; Formate; Phosphoenolpyruvate; Acetaldehyde; D-Ribose 5-phosphate; D-Ribose 1,5-bisphosphate; Methane; 3-Phosphonopyruvate; Phosphonoacetaldehyde; 2-Aminoethylphosphonate; L-Phosphinothricin; 2-Amino-3-phosphonopropanoate; CMP-2-aminoethylphosphonate; CMP-N-trimethyl-2-aminoethylphosphonate; Diacylglyceryl-2-aminoethylphosphonate; Diacylglyceryl-N-trimethyl-2-aminoethylphosphonate; Lipophosphonoglycan; (2-Amino-1-hydroxyethyl)phosphonate; N-Monomethyl-2-aminoethylphosphonate; N-Dimethyl-2-aminoethylphosphonate; Ceramide 2-aminoethylphosphonate; Phosphonoacetate; Ciliatocholate; 1-Carboxyvinyl carboxyphosphonate; 3-(Hydrohydroxyphosphoryl)pyruvate; 2-Hydroxyethylphosphonate; Hydroxymethylphosphonate; Phosphonoformate; Bialaphos; N-Trimethyl-2-aminoethylphosphonate; Rhizocticin B; 2-Oxo-4-phosphonobutanoate; FR 900098; Formylphosphonate; Rhizocticin A; Phosphonoformyl-CMP; 2-Phosphinomethylmalate; Deamino-alpha-keto-demethylphosphinothricin; N-Acetyldemethylphosphinothricin; N-Acetyldemethylphosphinothricin tripeptide; N-Acetylbialaphos; N-Acetylphosphinothricin; Rhizocticin C; Rhizocticin D; Demethylphosphinothricin; Methylphosphonate; alpha-D-Ribose 1-methylphosphonate 5-triphosphate; alpha-D-Ribose 1-methylphosphonate 5-phosphate; alpha-D-Ribose 1,2-cyclic phosphate 5-phosphate; D-Ribose 2,5-bisphosphate; 3-Phosphinomethylmalate; 2-Acetamidoethylphosphonate; N-Ethylacetamide; (R)-2-(Phosphonomethyl)malate; (1R)-(2-Amino-1-hydroxyethyl)phosphonate

Related pathways
  Glycolysis / Gluconeogenesis; Pentose phosphate pathway; Glycine, serine and threonine metabolism
